A KEGG organism pathway
Organism: Streptomyces violascens (Prokaryotes > Bacteria > Actinomycetota > Streptomyces)
The steps and any description are KEGG's general ones. This genome's genes are matched to them by orthology.

[Reaction sequence 1 (genes listed for only part of it)]
1) D-Glucose 1-phosphate => ADP-glucose. Reaction R00948. No gene is listed for this step.
2) ADP-glucose => Amylose. Reaction R02421. No gene is listed for this step.
3) Amylose <=> Starch (R02110, EC 2.4.1.18). Catalysed by 1,4-alpha-glucan branching enzyme: glgB (HWN34_07665).
4) Starch => Maltodextrin. Starch + n H2O <=> (n+1) Maltodextrin (R11261, EC 3.2.1.68). Catalysed by isoamylase: glgX (HWN34_04355), glgX (HWN34_07600).
5) Maltodextrin <=> 1-alpha-D-[(1->4)-alpha-D-Glucosyl](n-1)-alpha-D-glucopyranoside (R01824, EC 5.4.99.15). Catalysed by (1->4)-alpha-D-glucan 1-alpha-D-glucosylmutase: treY (HWN34_04360).
6) 1-alpha-D-[(1->4)-alpha-D-Glucosyl](n-1)-alpha-D-glucopyranoside => alpha,alpha-Trehalose. 1-alpha-D-[(1->4)-alpha-D-Glucosyl](n-1)-alpha-D-glucopyranoside + H2O <=> alpha,alpha-Trehalose + Maltodextrin (R11256, EC 3.2.1.141). Catalysed by maltooligosyltrehalose trehalohydrolase: treZ (HWN34_04375).

[Reaction sequence 2]
1) Starch => D-Glucose 1-phosphate. Starch + Orthophosphate <=> Amylose + D-Glucose 1-phosphate (R02111, EC 2.4.1.1). Catalysed by glycogen phosphorylase: glgP (HWN34_07640); 4-alpha-glucanotransferase: malQ (HWN34_21660).
2) D-Glucose 1-phosphate <=> D-Glucose 6-phosphate (R08639, EC 5.4.2.2). Catalysed by phosphoglucomutase: HWN34_28160.

[Further reactions]
  D-Glucose 1-phosphate => UDP-glucose. UTP + D-Glucose 1-phosphate <=> Diphosphate + UDP-glucose (R00289, EC 2.7.7.9). Catalysed by UTP--glucose-1-phosphate uridylyltransferase: galU (HWN34_11345).
  D-Glucose => D-Glucose 6-phosphate. ATP + D-Glucose <=> ADP + D-Glucose 6-phosphate (R00299, EC 2.7.1.2). Catalysed by glucokinase: HWN34_01425, HWN34_03665, HWN34_12670, HWN34_24015, HWN34_28970.
  D-Glucose 6-phosphate <=> D-Fructose 6-phosphate (R00771, EC 5.3.1.9). Catalysed by glucose-6-phosphate isomerase: pgi (HWN34_24865).
  UDP-glucose + D-Glucose 6-phosphate => alpha,alpha'-Trehalose 6-phosphate. UDP-glucose + alpha-D-Glucose 6-phosphate <=> UDP + alpha,alpha'-Trehalose 6-phosphate (R02737, EC 2.4.1.15). Catalysed by trehalose 6-phosphate synthase: HWN34_12630.
  alpha,alpha'-Trehalose 6-phosphate => alpha,alpha-Trehalose. alpha,alpha'-Trehalose 6-phosphate + H2O <=> alpha,alpha-Trehalose + Orthophosphate (R02778, EC 3.1.3.12). Catalysed by trehalose 6-phosphate phosphatase: otsB (HWN34_12635).
  alpha,alpha-Trehalose => alpha,alpha'-Trehalose 6-phosphate. alpha,alpha-Trehalose + Protein N(pi)-phospho-L-histidine <=> alpha,alpha'-Trehalose 6-phosphate + Protein histidine (R02780, EC 2.7.1.201). Catalysed by sugar PTS system EIIA component: HWN34_27500.
  alpha-Maltose 1-phosphate => Amylose. alpha-Maltose 1-phosphate + Amylose(n) <=> Orthophosphate + Amylose(n+2) (R09994, EC 2.4.99.16). Catalysed by starch synthase (maltosyl-transferring): HWN34_07650.
  Cellulose => Cellobiose. Cellulose + H2O <=> Cellulose + Cellobiose (R02886, EC 3.2.1.91). Catalysed by cellulose 1,4-beta-cellobiosidase: HWN34_11665.
  Cellobiose => D-Glucose. Cellobiose + H2O <=> 2 D-Glucose (R00306, EC 3.2.1.21). Catalysed by beta-glucosidase: HWN34_00275, HWN34_00560, HWN34_22770; beta-glucosidase: HWN34_10550, HWN34_19700, HWN34_21070, HWN34_28290.
  6-Phospho-beta-D-glucosyl-(1,4)-D-glucose => D-Glucose 6-phosphate + D-Glucose. 6-Phospho-beta-D-glucosyl-(1,4)-D-glucose + H2O <=> D-Glucose + D-Glucose 6-phosphate (R00839, EC 3.2.1.86). Catalysed by 6-phospho-beta-glucosidase: HWN34_21625, HWN34_22195.
  Cellulose => Cellodextrin. Cellulose + H2O <=> Cellulose + Cellodextrin (R11307, EC 3.2.1.4). Catalysed by endoglucanase: HWN34_07780, HWN34_09420.
  Cellodextrin => Cellobiose + D-Glucose. Cellodextrin + (n-2) H2O <=> (n-2) D-Glucose + Cellobiose (R02887, EC 3.2.1.21). Catalysed by beta-glucosidase: HWN34_00275, HWN34_00560, HWN34_22770; beta-glucosidase: HWN34_10550, HWN34_19700, HWN34_21070, HWN34_28290.
  Cellodextrin <=> Cellobiose (R11308, EC 3.2.1.4, 3.2.1.91). Catalysed by endoglucanase: HWN34_07780, HWN34_09420; cellulose 1,4-beta-cellobiosidase: HWN34_11665.
  Starch <=> Dextrin + Maltose (R02112, EC 3.2.1.1). Catalysed by alpha-amylase: HWN34_23505; maltose alpha-D-glucosyltransferase / alpha-amylase: treS (HWN34_07655).
  Maltose => D-Glucose. Maltose + H2O <=> 2 D-Glucose (R00028, EC 3.2.1.20). Catalysed by alpha-glucosidase: HWN34_05835, HWN34_23495.
  Maltose <=> alpha,alpha-Trehalose (R01557, EC 5.4.99.16). Catalysed by maltose alpha-D-glucosyltransferase / alpha-amylase: treS.
  Maltose => Maltose 6'-phosphate. Protein N(pi)-phospho-L-histidine + Maltose <=> Protein histidine + Maltose 6'-phosphate (R04111, EC 2.7.1.208). Catalysed by sugar PTS system EIIA component: HWN34_27500.
  Maltose => D-Glucose + Amylose. Amylose + n D-Glucose <=> n Maltose (R05196, EC 2.4.1.25). Catalysed by 4-alpha-glucanotransferase: malQ.
  Maltose => alpha-Maltose 1-phosphate. ATP + Maltose <=> ADP + alpha-Maltose 1-phosphate (R09945, EC 2.7.1.175). Catalysed by maltokinase: HWN34_07660.
  Maltodextrin => Maltose. Maltodextrin + H2O <=> Maltose (R11262, EC 3.2.1.1). Catalysed by alpha-amylase: HWN34_23505; maltose alpha-D-glucosyltransferase / alpha-amylase: treS.
  Sucrose => D-Glucose + D-Fructose. Sucrose + H2O <=> D-Fructose + D-Glucose (R00801, EC 3.2.1.20, 3.2.1.26). Catalysed by alpha-glucosidase: HWN34_05835, HWN34_23495; beta-fructofuranosidase: HWN34_03815.
  D-Fructose => D-Fructose 6-phosphate. ATP + D-Fructose <=> ADP + D-Fructose 6-phosphate (R00760, EC 2.7.1.4). Catalysed by fructokinase: HWN34_03825.
  Sucrose => Sucrose 6-phosphate. Sucrose + Protein N(pi)-phospho-L-histidine <=> Sucrose 6-phosphate + Protein histidine (R00811, EC 2.7.1.211). Catalysed by sucrose PTS system EIIBCA or EIIBC component: HWN34_12565.
  Sucrose 6-phosphate => D-Fructose + D-Glucose 6-phosphate. Sucrose 6-phosphate + H2O <=> D-Fructose + D-Glucose 6-phosphate (R03921, EC 3.2.1.26). Catalysed by beta-fructofuranosidase: HWN34_03815.
  Levan => Levanbiose. Levan + H2O <=> Levan + Levanbiose (R10784, EC 3.2.1.64). Catalysed by levanbiose-producing levanase: HWN34_03790.
  beta-D-Glucoside => D-Glucose. beta-D-Glucoside + H2O <=> D-Glucose + ROH (R03527, EC 3.2.1.21). Catalysed by beta-glucosidase: HWN34_00275, HWN34_00560, HWN34_22770; beta-glucosidase: HWN34_10550, HWN34_19700, HWN34_21070, HWN34_28290.

Name of this pathway: Starch and sucrose metabolism - Streptomyces violascens
KEGG pathway svio00500
Class: Metabolism > Carbohydrate metabolism
